Biosynthesis of various plant secondary metabolites - Pseudobacillus badius
KEGG pathway bbad00999
Organism: Pseudobacillus badius (Prokaryotes > Bacteria > Bacilli > Pseudobacillus)
Genes are placed on KEGG's reference pathway by orthology. The organism may not use every step.
Class: Metabolism > Biosynthesis of other secondary metabolites

## Reactions
L-Methionine => S-Adenosyl-L-methionine. Orthophosphate + Diphosphate + S-Adenosyl-L-methionine <=> ATP + L-Methionine + H2O (R00177, EC 2.5.1.6). Catalysed by S-adenosylmethionine synthetase: metK (K7T73_15115).
3-Dehydroshikimate => 3,5-Dehydroshikimate. 3-Dehydroshikimate + NADP+ <=> 3,5-Dehydroshikimate + NADPH + H+ (R12885, EC 1.1.1.25). Catalysed by shikimate dehydrogenase: aroE (K7T73_13600).
